One subsystem of ecModel_batch_curated (Yeast-Species-GEMs, ec_Eremothecium_sinecaudum_GEM), a genome-scale metabolic model of Eremothecium sinecaudum: 895 reactions and 38 genes (part 3 of 7).

- 4.3862e-09 prot_A0A120K287 [cytoplasm] + pmet_r_3267 [lipid particle] -> H+ [lipid particle] + oleate [lipid particle] + diglyceride (1-16:0, 2-16:1) [lipid particle]. TAG lipase (1-16:0, 2-16:1, 3-18:1), lipid particle (No1), encoded by LDH1.
- 4.3862e-09 prot_A0A0X8HT89 [cytoplasm] + pmet_r_3267 [lipid particle] -> H+ [lipid particle] + oleate [lipid particle] + diglyceride (1-16:0, 2-16:1) [lipid particle]. TAG lipase (1-16:0, 2-16:1, 3-18:1), lipid particle (No2), encoded by TGL4.
- 4.3862e-09 prot_A0A0X8HV47 [cytoplasm] + pmet_r_3267 [lipid particle] -> H+ [lipid particle] + oleate [lipid particle] + diglyceride (1-16:0, 2-16:1) [lipid particle]. TAG lipase (1-16:0, 2-16:1, 3-18:1), lipid particle (No3), encoded by TGL3.
- triglyceride (1-16:1, 2-16:1, 3-16:0) + H2O -> pmet_r_3268 in the lipid particle. TAG lipase (1-16:1, 2-16:1, 3-16:0), lipid particle (arm), encoded by LDH1 or TGL4 or TGL3 or TGL5.
- 4.3862e-09 prot_A0A120K287 [cytoplasm] + pmet_r_3268 [lipid particle] -> H+ [lipid particle] + palmitate [lipid particle] + diglyceride (1-16:1, 2-16:1) [lipid particle]. TAG lipase (1-16:1, 2-16:1, 3-16:0), lipid particle (No1), encoded by LDH1.
- 4.3862e-09 prot_A0A0X8HT89 [cytoplasm] + pmet_r_3268 [lipid particle] -> H+ [lipid particle] + palmitate [lipid particle] + diglyceride (1-16:1, 2-16:1) [lipid particle]. TAG lipase (1-16:1, 2-16:1, 3-16:0), lipid particle (No2), encoded by TGL4.
- 4.3862e-09 prot_A0A0X8HV47 [cytoplasm] + pmet_r_3268 [lipid particle] -> H+ [lipid particle] + palmitate [lipid particle] + diglyceride (1-16:1, 2-16:1) [lipid particle]. TAG lipase (1-16:1, 2-16:1, 3-16:0), lipid particle (No3), encoded by TGL3.
- triglyceride (1-16:1, 2-16:1, 3-16:1) + H2O -> pmet_r_3269 in the lipid particle. TAG lipase (1-16:1, 2-16:1, 3-16:1), lipid particle (arm), encoded by LDH1 or TGL4 or TGL3 or TGL5.
- 4.3862e-09 prot_A0A120K287 [cytoplasm] + pmet_r_3269 [lipid particle] -> H+ [lipid particle] + palmitoleate [lipid particle] + diglyceride (1-16:1, 2-16:1) [lipid particle]. TAG lipase (1-16:1, 2-16:1, 3-16:1), lipid particle (No1), encoded by LDH1.
- 4.3862e-09 prot_A0A0X8HT89 [cytoplasm] + pmet_r_3269 [lipid particle] -> H+ [lipid particle] + palmitoleate [lipid particle] + diglyceride (1-16:1, 2-16:1) [lipid particle]. TAG lipase (1-16:1, 2-16:1, 3-16:1), lipid particle (No2), encoded by TGL4.
- 4.3862e-09 prot_A0A0X8HV47 [cytoplasm] + pmet_r_3269 [lipid particle] -> H+ [lipid particle] + palmitoleate [lipid particle] + diglyceride (1-16:1, 2-16:1) [lipid particle]. TAG lipase (1-16:1, 2-16:1, 3-16:1), lipid particle (No3), encoded by TGL3.
- triglyceride (1-16:1, 2-16:1, 3-18:0) + H2O -> pmet_r_3270 in the lipid particle. TAG lipase (1-16:1, 2-16:1, 3-18:0), lipid particle (arm), encoded by LDH1 or TGL4 or TGL3 or TGL5.
- 4.3862e-09 prot_A0A120K287 [cytoplasm] + pmet_r_3270 [lipid particle] -> H+ [lipid particle] + stearate [lipid particle] + diglyceride (1-16:1, 2-16:1) [lipid particle]. TAG lipase (1-16:1, 2-16:1, 3-18:0), lipid particle (No1), encoded by LDH1.
- 4.3862e-09 prot_A0A0X8HT89 [cytoplasm] + pmet_r_3270 [lipid particle] -> H+ [lipid particle] + stearate [lipid particle] + diglyceride (1-16:1, 2-16:1) [lipid particle]. TAG lipase (1-16:1, 2-16:1, 3-18:0), lipid particle (No2), encoded by TGL4.
- 4.3862e-09 prot_A0A0X8HV47 [cytoplasm] + pmet_r_3270 [lipid particle] -> H+ [lipid particle] + stearate [lipid particle] + diglyceride (1-16:1, 2-16:1) [lipid particle]. TAG lipase (1-16:1, 2-16:1, 3-18:0), lipid particle (No3), encoded by TGL3.
- triglyceride (1-16:1, 2-16:1, 3-18:1) + H2O -> pmet_r_3271 in the lipid particle. TAG lipase (1-16:1, 2-16:1, 3-18:1), lipid particle (arm), encoded by LDH1 or TGL4 or TGL3 or TGL5.
- 4.3862e-09 prot_A0A120K287 [cytoplasm] + pmet_r_3271 [lipid particle] -> H+ [lipid particle] + oleate [lipid particle] + diglyceride (1-16:1, 2-16:1) [lipid particle]. TAG lipase (1-16:1, 2-16:1, 3-18:1), lipid particle (No1), encoded by LDH1.
- 4.3862e-09 prot_A0A0X8HT89 [cytoplasm] + pmet_r_3271 [lipid particle] -> H+ [lipid particle] + oleate [lipid particle] + diglyceride (1-16:1, 2-16:1) [lipid particle]. TAG lipase (1-16:1, 2-16:1, 3-18:1), lipid particle (No2), encoded by TGL4.
- 4.3862e-09 prot_A0A0X8HV47 [cytoplasm] + pmet_r_3271 [lipid particle] -> H+ [lipid particle] + oleate [lipid particle] + diglyceride (1-16:1, 2-16:1) [lipid particle]. TAG lipase (1-16:1, 2-16:1, 3-18:1), lipid particle (No3), encoded by TGL3.
- triglyceride (1-18:0, 2-16:1, 3-16:0) + H2O -> pmet_r_3272 in the lipid particle. TAG lipase (1-18:0, 2-16:1, 3-16:0), lipid particle (arm), encoded by LDH1 or TGL4 or TGL3 or TGL5.
- 4.3862e-09 prot_A0A120K287 [cytoplasm] + pmet_r_3272 [lipid particle] -> H+ [lipid particle] + palmitate [lipid particle] + diglyceride (1-18:0, 2-16:1) [lipid particle]. TAG lipase (1-18:0, 2-16:1, 3-16:0), lipid particle (No1), encoded by LDH1.
- 4.3862e-09 prot_A0A0X8HT89 [cytoplasm] + pmet_r_3272 [lipid particle] -> H+ [lipid particle] + palmitate [lipid particle] + diglyceride (1-18:0, 2-16:1) [lipid particle]. TAG lipase (1-18:0, 2-16:1, 3-16:0), lipid particle (No2), encoded by TGL4.
- 4.3862e-09 prot_A0A0X8HV47 [cytoplasm] + pmet_r_3272 [lipid particle] -> H+ [lipid particle] + palmitate [lipid particle] + diglyceride (1-18:0, 2-16:1) [lipid particle]. TAG lipase (1-18:0, 2-16:1, 3-16:0), lipid particle (No3), encoded by TGL3.
- triglyceride (1-18:0, 2-16:1, 3-16:1) + H2O -> pmet_r_3273 in the lipid particle. TAG lipase (1-18:0, 2-16:1, 3-16:1), lipid particle (arm), encoded by LDH1 or TGL4 or TGL3 or TGL5.
- 4.3862e-09 prot_A0A120K287 [cytoplasm] + pmet_r_3273 [lipid particle] -> H+ [lipid particle] + palmitoleate [lipid particle] + diglyceride (1-18:0, 2-16:1) [lipid particle]. TAG lipase (1-18:0, 2-16:1, 3-16:1), lipid particle (No1), encoded by LDH1.
- 4.3862e-09 prot_A0A0X8HT89 [cytoplasm] + pmet_r_3273 [lipid particle] -> H+ [lipid particle] + palmitoleate [lipid particle] + diglyceride (1-18:0, 2-16:1) [lipid particle]. TAG lipase (1-18:0, 2-16:1, 3-16:1), lipid particle (No2), encoded by TGL4.
- 4.3862e-09 prot_A0A0X8HV47 [cytoplasm] + pmet_r_3273 [lipid particle] -> H+ [lipid particle] + palmitoleate [lipid particle] + diglyceride (1-18:0, 2-16:1) [lipid particle]. TAG lipase (1-18:0, 2-16:1, 3-16:1), lipid particle (No3), encoded by TGL3.
- triglyceride (1-18:0, 2-16:1, 3-18:0) + H2O -> pmet_r_3274 in the lipid particle. TAG lipase (1-18:0, 2-16:1, 3-18:0), lipid particle (arm), encoded by LDH1 or TGL4 or TGL3 or TGL5.
- 4.3862e-09 prot_A0A120K287 [cytoplasm] + pmet_r_3274 [lipid particle] -> H+ [lipid particle] + stearate [lipid particle] + diglyceride (1-18:0, 2-16:1) [lipid particle]. TAG lipase (1-18:0, 2-16:1, 3-18:0), lipid particle (No1), encoded by LDH1.
- 4.3862e-09 prot_A0A0X8HT89 [cytoplasm] + pmet_r_3274 [lipid particle] -> H+ [lipid particle] + stearate [lipid particle] + diglyceride (1-18:0, 2-16:1) [lipid particle]. TAG lipase (1-18:0, 2-16:1, 3-18:0), lipid particle (No2), encoded by TGL4.
- 4.3862e-09 prot_A0A0X8HV47 [cytoplasm] + pmet_r_3274 [lipid particle] -> H+ [lipid particle] + stearate [lipid particle] + diglyceride (1-18:0, 2-16:1) [lipid particle]. TAG lipase (1-18:0, 2-16:1, 3-18:0), lipid particle (No3), encoded by TGL3.
- triglyceride (1-18:0, 2-16:1, 3-18:1) + H2O -> pmet_r_3275 in the lipid particle. TAG lipase (1-18:0, 2-16:1, 3-18:1), lipid particle (arm), encoded by LDH1 or TGL4 or TGL3 or TGL5.
- 4.3862e-09 prot_A0A120K287 [cytoplasm] + pmet_r_3275 [lipid particle] -> H+ [lipid particle] + oleate [lipid particle] + diglyceride (1-18:0, 2-16:1) [lipid particle]. TAG lipase (1-18:0, 2-16:1, 3-18:1), lipid particle (No1), encoded by LDH1.
- 4.3862e-09 prot_A0A0X8HT89 [cytoplasm] + pmet_r_3275 [lipid particle] -> H+ [lipid particle] + oleate [lipid particle] + diglyceride (1-18:0, 2-16:1) [lipid particle]. TAG lipase (1-18:0, 2-16:1, 3-18:1), lipid particle (No2), encoded by TGL4.
- 4.3862e-09 prot_A0A0X8HV47 [cytoplasm] + pmet_r_3275 [lipid particle] -> H+ [lipid particle] + oleate [lipid particle] + diglyceride (1-18:0, 2-16:1) [lipid particle]. TAG lipase (1-18:0, 2-16:1, 3-18:1), lipid particle (No3), encoded by TGL3.
- triglyceride (1-18:1, 2-16:1, 3-16:0) + H2O -> pmet_r_3276 in the lipid particle. TAG lipase (1-18:1, 2-16:1, 3-16:0), lipid particle (arm), encoded by LDH1 or TGL4 or TGL3 or TGL5.
- 4.3862e-09 prot_A0A120K287 [cytoplasm] + pmet_r_3276 [lipid particle] -> H+ [lipid particle] + palmitate [lipid particle] + diglyceride (1-18:1, 2-16:1) [lipid particle]. TAG lipase (1-18:1, 2-16:1, 3-16:0), lipid particle (No1), encoded by LDH1.
- 4.3862e-09 prot_A0A0X8HT89 [cytoplasm] + pmet_r_3276 [lipid particle] -> H+ [lipid particle] + palmitate [lipid particle] + diglyceride (1-18:1, 2-16:1) [lipid particle]. TAG lipase (1-18:1, 2-16:1, 3-16:0), lipid particle (No2), encoded by TGL4.
- 4.3862e-09 prot_A0A0X8HV47 [cytoplasm] + pmet_r_3276 [lipid particle] -> H+ [lipid particle] + palmitate [lipid particle] + diglyceride (1-18:1, 2-16:1) [lipid particle]. TAG lipase (1-18:1, 2-16:1, 3-16:0), lipid particle (No3), encoded by TGL3.
- triglyceride (1-18:1, 2-16:1, 3-16:1) + H2O -> pmet_r_3277 in the lipid particle. TAG lipase (1-18:1, 2-16:1, 3-16:1), lipid particle (arm), encoded by LDH1 or TGL4 or TGL3 or TGL5.
- 4.3862e-09 prot_A0A120K287 [cytoplasm] + pmet_r_3277 [lipid particle] -> H+ [lipid particle] + palmitoleate [lipid particle] + diglyceride (1-18:1, 2-16:1) [lipid particle]. TAG lipase (1-18:1, 2-16:1, 3-16:1), lipid particle (No1), encoded by LDH1.
- 4.3862e-09 prot_A0A0X8HT89 [cytoplasm] + pmet_r_3277 [lipid particle] -> H+ [lipid particle] + palmitoleate [lipid particle] + diglyceride (1-18:1, 2-16:1) [lipid particle]. TAG lipase (1-18:1, 2-16:1, 3-16:1), lipid particle (No2), encoded by TGL4.
- 4.3862e-09 prot_A0A0X8HV47 [cytoplasm] + pmet_r_3277 [lipid particle] -> H+ [lipid particle] + palmitoleate [lipid particle] + diglyceride (1-18:1, 2-16:1) [lipid particle]. TAG lipase (1-18:1, 2-16:1, 3-16:1), lipid particle (No3), encoded by TGL3.
- triglyceride (1-18:1, 2-16:1, 3-18:0) + H2O -> pmet_r_3278 in the lipid particle. TAG lipase (1-18:1, 2-16:1, 3-18:0), lipid particle (arm), encoded by LDH1 or TGL4 or TGL3 or TGL5.
- 4.3862e-09 prot_A0A120K287 [cytoplasm] + pmet_r_3278 [lipid particle] -> H+ [lipid particle] + stearate [lipid particle] + diglyceride (1-18:1, 2-16:1) [lipid particle]. TAG lipase (1-18:1, 2-16:1, 3-18:0), lipid particle (No1), encoded by LDH1.
- 4.3862e-09 prot_A0A0X8HT89 [cytoplasm] + pmet_r_3278 [lipid particle] -> H+ [lipid particle] + stearate [lipid particle] + diglyceride (1-18:1, 2-16:1) [lipid particle]. TAG lipase (1-18:1, 2-16:1, 3-18:0), lipid particle (No2), encoded by TGL4.
- 4.3862e-09 prot_A0A0X8HV47 [cytoplasm] + pmet_r_3278 [lipid particle] -> H+ [lipid particle] + stearate [lipid particle] + diglyceride (1-18:1, 2-16:1) [lipid particle]. TAG lipase (1-18:1, 2-16:1, 3-18:0), lipid particle (No3), encoded by TGL3.
- triglyceride (1-18:1, 2-16:1, 3-18:1) + H2O -> pmet_r_3279 in the lipid particle. TAG lipase (1-18:1, 2-16:1, 3-18:1), lipid particle (arm), encoded by LDH1 or TGL4 or TGL3 or TGL5.
- 4.3862e-09 prot_A0A120K287 [cytoplasm] + pmet_r_3279 [lipid particle] -> H+ [lipid particle] + oleate [lipid particle] + diglyceride (1-18:1, 2-16:1) [lipid particle]. TAG lipase (1-18:1, 2-16:1, 3-18:1), lipid particle (No1), encoded by LDH1.
- 4.3862e-09 prot_A0A0X8HT89 [cytoplasm] + pmet_r_3279 [lipid particle] -> H+ [lipid particle] + oleate [lipid particle] + diglyceride (1-18:1, 2-16:1) [lipid particle]. TAG lipase (1-18:1, 2-16:1, 3-18:1), lipid particle (No2), encoded by TGL4.
- 4.3862e-09 prot_A0A0X8HV47 [cytoplasm] + pmet_r_3279 [lipid particle] -> H+ [lipid particle] + oleate [lipid particle] + diglyceride (1-18:1, 2-16:1) [lipid particle]. TAG lipase (1-18:1, 2-16:1, 3-18:1), lipid particle (No3), encoded by TGL3.
- triglyceride (1-16:0, 2-18:1, 3-16:0) + H2O -> pmet_r_3280 in the lipid particle. TAG lipase (1-16:0, 2-18:1, 3-16:0), lipid particle (arm), encoded by LDH1 or TGL4 or TGL3 or TGL5.
- 4.3862e-09 prot_A0A120K287 [cytoplasm] + pmet_r_3280 [lipid particle] -> H+ [lipid particle] + palmitate [lipid particle] + diglyceride (1-16:0, 2-18:1) [lipid particle]. TAG lipase (1-16:0, 2-18:1, 3-16:0), lipid particle (No1), encoded by LDH1.
- 4.3862e-09 prot_A0A0X8HT89 [cytoplasm] + pmet_r_3280 [lipid particle] -> H+ [lipid particle] + palmitate [lipid particle] + diglyceride (1-16:0, 2-18:1) [lipid particle]. TAG lipase (1-16:0, 2-18:1, 3-16:0), lipid particle (No2), encoded by TGL4.
- 4.3862e-09 prot_A0A0X8HV47 [cytoplasm] + pmet_r_3280 [lipid particle] -> H+ [lipid particle] + palmitate [lipid particle] + diglyceride (1-16:0, 2-18:1) [lipid particle]. TAG lipase (1-16:0, 2-18:1, 3-16:0), lipid particle (No3), encoded by TGL3.
- triglyceride (1-16:0, 2-18:1, 3-16:1) + H2O -> pmet_r_3281 in the lipid particle. TAG lipase (1-16:0, 2-18:1, 3-16:1), lipid particle (arm), encoded by LDH1 or TGL4 or TGL3 or TGL5.
- 4.3862e-09 prot_A0A120K287 [cytoplasm] + pmet_r_3281 [lipid particle] -> H+ [lipid particle] + palmitoleate [lipid particle] + diglyceride (1-16:0, 2-18:1) [lipid particle]. TAG lipase (1-16:0, 2-18:1, 3-16:1), lipid particle (No1), encoded by LDH1.
- 4.3862e-09 prot_A0A0X8HT89 [cytoplasm] + pmet_r_3281 [lipid particle] -> H+ [lipid particle] + palmitoleate [lipid particle] + diglyceride (1-16:0, 2-18:1) [lipid particle]. TAG lipase (1-16:0, 2-18:1, 3-16:1), lipid particle (No2), encoded by TGL4.
- 4.3862e-09 prot_A0A0X8HV47 [cytoplasm] + pmet_r_3281 [lipid particle] -> H+ [lipid particle] + palmitoleate [lipid particle] + diglyceride (1-16:0, 2-18:1) [lipid particle]. TAG lipase (1-16:0, 2-18:1, 3-16:1), lipid particle (No3), encoded by TGL3.
- triglyceride (1-16:0, 2-18:1, 3-18:0) + H2O -> pmet_r_3282 in the lipid particle. TAG lipase (1-16:0, 2-18:1, 3-18:0), lipid particle (arm), encoded by LDH1 or TGL4 or TGL3 or TGL5.
- 4.3862e-09 prot_A0A120K287 [cytoplasm] + pmet_r_3282 [lipid particle] -> H+ [lipid particle] + stearate [lipid particle] + diglyceride (1-16:0, 2-18:1) [lipid particle]. TAG lipase (1-16:0, 2-18:1, 3-18:0), lipid particle (No1), encoded by LDH1.
- 4.3862e-09 prot_A0A0X8HT89 [cytoplasm] + pmet_r_3282 [lipid particle] -> H+ [lipid particle] + stearate [lipid particle] + diglyceride (1-16:0, 2-18:1) [lipid particle]. TAG lipase (1-16:0, 2-18:1, 3-18:0), lipid particle (No2), encoded by TGL4.
- 4.3862e-09 prot_A0A0X8HV47 [cytoplasm] + pmet_r_3282 [lipid particle] -> H+ [lipid particle] + stearate [lipid particle] + diglyceride (1-16:0, 2-18:1) [lipid particle]. TAG lipase (1-16:0, 2-18:1, 3-18:0), lipid particle (No3), encoded by TGL3.
- triglyceride (1-16:0, 2-18:1, 3-18:1) + H2O -> pmet_r_3283 in the lipid particle. TAG lipase (1-16:0, 2-18:1, 3-18:1), lipid particle (arm), encoded by LDH1 or TGL4 or TGL3 or TGL5.
- 4.3862e-09 prot_A0A120K287 [cytoplasm] + pmet_r_3283 [lipid particle] -> H+ [lipid particle] + oleate [lipid particle] + diglyceride (1-16:0, 2-18:1) [lipid particle]. TAG lipase (1-16:0, 2-18:1, 3-18:1), lipid particle (No1), encoded by LDH1.
- 4.3862e-09 prot_A0A0X8HT89 [cytoplasm] + pmet_r_3283 [lipid particle] -> H+ [lipid particle] + oleate [lipid particle] + diglyceride (1-16:0, 2-18:1) [lipid particle]. TAG lipase (1-16:0, 2-18:1, 3-18:1), lipid particle (No2), encoded by TGL4.
- 4.3862e-09 prot_A0A0X8HV47 [cytoplasm] + pmet_r_3283 [lipid particle] -> H+ [lipid particle] + oleate [lipid particle] + diglyceride (1-16:0, 2-18:1) [lipid particle]. TAG lipase (1-16:0, 2-18:1, 3-18:1), lipid particle (No3), encoded by TGL3.
- triglyceride (1-16:1, 2-18:1, 3-16:0) + H2O -> pmet_r_3284 in the lipid particle. TAG lipase (1-16:1, 2-18:1, 3-16:0), lipid particle (arm), encoded by LDH1 or TGL4 or TGL3 or TGL5.
- 4.3862e-09 prot_A0A120K287 [cytoplasm] + pmet_r_3284 [lipid particle] -> H+ [lipid particle] + palmitate [lipid particle] + diglyceride (1-16:1, 2-18:1) [lipid particle]. TAG lipase (1-16:1, 2-18:1, 3-16:0), lipid particle (No1), encoded by LDH1.
- 4.3862e-09 prot_A0A0X8HT89 [cytoplasm] + pmet_r_3284 [lipid particle] -> H+ [lipid particle] + palmitate [lipid particle] + diglyceride (1-16:1, 2-18:1) [lipid particle]. TAG lipase (1-16:1, 2-18:1, 3-16:0), lipid particle (No2), encoded by TGL4.
- 4.3862e-09 prot_A0A0X8HV47 [cytoplasm] + pmet_r_3284 [lipid particle] -> H+ [lipid particle] + palmitate [lipid particle] + diglyceride (1-16:1, 2-18:1) [lipid particle]. TAG lipase (1-16:1, 2-18:1, 3-16:0), lipid particle (No3), encoded by TGL3.
- triglyceride (1-16:1, 2-18:1, 3-16:1) + H2O -> pmet_r_3285 in the lipid particle. TAG lipase (1-16:1, 2-18:1, 3-16:1), lipid particle (arm), encoded by LDH1 or TGL4 or TGL3 or TGL5.
- 4.3862e-09 prot_A0A120K287 [cytoplasm] + pmet_r_3285 [lipid particle] -> H+ [lipid particle] + palmitoleate [lipid particle] + diglyceride (1-16:1, 2-18:1) [lipid particle]. TAG lipase (1-16:1, 2-18:1, 3-16:1), lipid particle (No1), encoded by LDH1.
- 4.3862e-09 prot_A0A0X8HT89 [cytoplasm] + pmet_r_3285 [lipid particle] -> H+ [lipid particle] + palmitoleate [lipid particle] + diglyceride (1-16:1, 2-18:1) [lipid particle]. TAG lipase (1-16:1, 2-18:1, 3-16:1), lipid particle (No2), encoded by TGL4.
- 4.3862e-09 prot_A0A0X8HV47 [cytoplasm] + pmet_r_3285 [lipid particle] -> H+ [lipid particle] + palmitoleate [lipid particle] + diglyceride (1-16:1, 2-18:1) [lipid particle]. TAG lipase (1-16:1, 2-18:1, 3-16:1), lipid particle (No3), encoded by TGL3.
- triglyceride (1-16:1, 2-18:1, 3-18:0) + H2O -> pmet_r_3286 in the lipid particle. TAG lipase (1-16:1, 2-18:1, 3-18:0), lipid particle (arm), encoded by LDH1 or TGL4 or TGL3 or TGL5.
- 4.3862e-09 prot_A0A120K287 [cytoplasm] + pmet_r_3286 [lipid particle] -> H+ [lipid particle] + stearate [lipid particle] + diglyceride (1-16:1, 2-18:1) [lipid particle]. TAG lipase (1-16:1, 2-18:1, 3-18:0), lipid particle (No1), encoded by LDH1.
- 4.3862e-09 prot_A0A0X8HT89 [cytoplasm] + pmet_r_3286 [lipid particle] -> H+ [lipid particle] + stearate [lipid particle] + diglyceride (1-16:1, 2-18:1) [lipid particle]. TAG lipase (1-16:1, 2-18:1, 3-18:0), lipid particle (No2), encoded by TGL4.
- 4.3862e-09 prot_A0A0X8HV47 [cytoplasm] + pmet_r_3286 [lipid particle] -> H+ [lipid particle] + stearate [lipid particle] + diglyceride (1-16:1, 2-18:1) [lipid particle]. TAG lipase (1-16:1, 2-18:1, 3-18:0), lipid particle (No3), encoded by TGL3.
- triglyceride (1-16:1, 2-18:1, 3-18:1) + H2O -> pmet_r_3287 in the lipid particle. TAG lipase (1-16:1, 2-18:1, 3-18:1), lipid particle (arm), encoded by LDH1 or TGL4 or TGL3 or TGL5.
- 4.3862e-09 prot_A0A120K287 [cytoplasm] + pmet_r_3287 [lipid particle] -> H+ [lipid particle] + oleate [lipid particle] + diglyceride (1-16:1, 2-18:1) [lipid particle]. TAG lipase (1-16:1, 2-18:1, 3-18:1), lipid particle (No1), encoded by LDH1.
- 4.3862e-09 prot_A0A0X8HT89 [cytoplasm] + pmet_r_3287 [lipid particle] -> H+ [lipid particle] + oleate [lipid particle] + diglyceride (1-16:1, 2-18:1) [lipid particle]. TAG lipase (1-16:1, 2-18:1, 3-18:1), lipid particle (No2), encoded by TGL4.
- 4.3862e-09 prot_A0A0X8HV47 [cytoplasm] + pmet_r_3287 [lipid particle] -> H+ [lipid particle] + oleate [lipid particle] + diglyceride (1-16:1, 2-18:1) [lipid particle]. TAG lipase (1-16:1, 2-18:1, 3-18:1), lipid particle (No3), encoded by TGL3.
- triglyceride (1-18:0, 2-18:1, 3-16:0) + H2O -> pmet_r_3288 in the lipid particle. TAG lipase (1-18:0, 2-18:1, 3-16:0), lipid particle (arm), encoded by LDH1 or TGL4 or TGL3 or TGL5.
- 4.3862e-09 prot_A0A120K287 [cytoplasm] + pmet_r_3288 [lipid particle] -> H+ [lipid particle] + palmitate [lipid particle] + diglyceride (1-18:0, 2-18:1) [lipid particle]. TAG lipase (1-18:0, 2-18:1, 3-16:0), lipid particle (No1), encoded by LDH1.
- 4.3862e-09 prot_A0A0X8HT89 [cytoplasm] + pmet_r_3288 [lipid particle] -> H+ [lipid particle] + palmitate [lipid particle] + diglyceride (1-18:0, 2-18:1) [lipid particle]. TAG lipase (1-18:0, 2-18:1, 3-16:0), lipid particle (No2), encoded by TGL4.
- 4.3862e-09 prot_A0A0X8HV47 [cytoplasm] + pmet_r_3288 [lipid particle] -> H+ [lipid particle] + palmitate [lipid particle] + diglyceride (1-18:0, 2-18:1) [lipid particle]. TAG lipase (1-18:0, 2-18:1, 3-16:0), lipid particle (No3), encoded by TGL3.
- triglyceride (1-18:0, 2-18:1, 3-16:1) + H2O -> pmet_r_3289 in the lipid particle. TAG lipase (1-18:0, 2-18:1, 3-16:1), lipid particle (arm), encoded by LDH1 or TGL4 or TGL3 or TGL5.
- 4.3862e-09 prot_A0A120K287 [cytoplasm] + pmet_r_3289 [lipid particle] -> H+ [lipid particle] + palmitoleate [lipid particle] + diglyceride (1-18:0, 2-18:1) [lipid particle]. TAG lipase (1-18:0, 2-18:1, 3-16:1), lipid particle (No1), encoded by LDH1.
- 4.3862e-09 prot_A0A0X8HT89 [cytoplasm] + pmet_r_3289 [lipid particle] -> H+ [lipid particle] + palmitoleate [lipid particle] + diglyceride (1-18:0, 2-18:1) [lipid particle]. TAG lipase (1-18:0, 2-18:1, 3-16:1), lipid particle (No2), encoded by TGL4.
- 4.3862e-09 prot_A0A0X8HV47 [cytoplasm] + pmet_r_3289 [lipid particle] -> H+ [lipid particle] + palmitoleate [lipid particle] + diglyceride (1-18:0, 2-18:1) [lipid particle]. TAG lipase (1-18:0, 2-18:1, 3-16:1), lipid particle (No3), encoded by TGL3.
- triglyceride (1-18:0, 2-18:1, 3-18:0) + H2O -> pmet_r_3290 in the lipid particle. TAG lipase (1-18:0, 2-18:1, 3-18:0), lipid particle (arm), encoded by LDH1 or TGL4 or TGL3 or TGL5.
- 4.3862e-09 prot_A0A120K287 [cytoplasm] + pmet_r_3290 [lipid particle] -> H+ [lipid particle] + stearate [lipid particle] + diglyceride (1-18:0, 2-18:1) [lipid particle]. TAG lipase (1-18:0, 2-18:1, 3-18:0), lipid particle (No1), encoded by LDH1.
- 4.3862e-09 prot_A0A0X8HT89 [cytoplasm] + pmet_r_3290 [lipid particle] -> H+ [lipid particle] + stearate [lipid particle] + diglyceride (1-18:0, 2-18:1) [lipid particle]. TAG lipase (1-18:0, 2-18:1, 3-18:0), lipid particle (No2), encoded by TGL4.
- 4.3862e-09 prot_A0A0X8HV47 [cytoplasm] + pmet_r_3290 [lipid particle] -> H+ [lipid particle] + stearate [lipid particle] + diglyceride (1-18:0, 2-18:1) [lipid particle]. TAG lipase (1-18:0, 2-18:1, 3-18:0), lipid particle (No3), encoded by TGL3.
- triglyceride (1-18:0, 2-18:1, 3-18:1) + H2O -> pmet_r_3291 in the lipid particle. TAG lipase (1-18:0, 2-18:1, 3-18:1), lipid particle (arm), encoded by LDH1 or TGL4 or TGL3 or TGL5.
- 4.3862e-09 prot_A0A120K287 [cytoplasm] + pmet_r_3291 [lipid particle] -> H+ [lipid particle] + oleate [lipid particle] + diglyceride (1-18:0, 2-18:1) [lipid particle]. TAG lipase (1-18:0, 2-18:1, 3-18:1), lipid particle (No1), encoded by LDH1.
- 4.3862e-09 prot_A0A0X8HT89 [cytoplasm] + pmet_r_3291 [lipid particle] -> H+ [lipid particle] + oleate [lipid particle] + diglyceride (1-18:0, 2-18:1) [lipid particle]. TAG lipase (1-18:0, 2-18:1, 3-18:1), lipid particle (No2), encoded by TGL4.
- 4.3862e-09 prot_A0A0X8HV47 [cytoplasm] + pmet_r_3291 [lipid particle] -> H+ [lipid particle] + oleate [lipid particle] + diglyceride (1-18:0, 2-18:1) [lipid particle]. TAG lipase (1-18:0, 2-18:1, 3-18:1), lipid particle (No3), encoded by TGL3.
- triglyceride (1-18:1, 2-18:1, 3-16:0) + H2O -> pmet_r_3292 in the lipid particle. TAG lipase (1-18:1, 2-18:1, 3-16:0), lipid particle (arm), encoded by LDH1 or TGL4 or TGL3 or TGL5.
- 4.3862e-09 prot_A0A120K287 [cytoplasm] + pmet_r_3292 [lipid particle] -> H+ [lipid particle] + palmitate [lipid particle] + diglyceride (1-18:1, 2-18:1) [lipid particle]. TAG lipase (1-18:1, 2-18:1, 3-16:0), lipid particle (No1), encoded by LDH1.
- 4.3862e-09 prot_A0A0X8HT89 [cytoplasm] + pmet_r_3292 [lipid particle] -> H+ [lipid particle] + palmitate [lipid particle] + diglyceride (1-18:1, 2-18:1) [lipid particle]. TAG lipase (1-18:1, 2-18:1, 3-16:0), lipid particle (No2), encoded by TGL4.
- 4.3862e-09 prot_A0A0X8HV47 [cytoplasm] + pmet_r_3292 [lipid particle] -> H+ [lipid particle] + palmitate [lipid particle] + diglyceride (1-18:1, 2-18:1) [lipid particle]. TAG lipase (1-18:1, 2-18:1, 3-16:0), lipid particle (No3), encoded by TGL3.
- triglyceride (1-18:1, 2-18:1, 3-16:1) + H2O -> pmet_r_3293 in the lipid particle. TAG lipase (1-18:1, 2-18:1, 3-16:1), lipid particle (arm), encoded by LDH1 or TGL4 or TGL3 or TGL5.
- 4.3862e-09 prot_A0A120K287 [cytoplasm] + pmet_r_3293 [lipid particle] -> H+ [lipid particle] + palmitoleate [lipid particle] + diglyceride (1-18:1, 2-18:1) [lipid particle]. TAG lipase (1-18:1, 2-18:1, 3-16:1), lipid particle (No1), encoded by LDH1.
- 4.3862e-09 prot_A0A0X8HT89 [cytoplasm] + pmet_r_3293 [lipid particle] -> H+ [lipid particle] + palmitoleate [lipid particle] + diglyceride (1-18:1, 2-18:1) [lipid particle]. TAG lipase (1-18:1, 2-18:1, 3-16:1), lipid particle (No2), encoded by TGL4.
- 4.3862e-09 prot_A0A0X8HV47 [cytoplasm] + pmet_r_3293 [lipid particle] -> H+ [lipid particle] + palmitoleate [lipid particle] + diglyceride (1-18:1, 2-18:1) [lipid particle]. TAG lipase (1-18:1, 2-18:1, 3-16:1), lipid particle (No3), encoded by TGL3.
- triglyceride (1-18:1, 2-18:1, 3-18:0) + H2O -> pmet_r_3294 in the lipid particle. TAG lipase (1-18:1, 2-18:1, 3-18:0), lipid particle (arm), encoded by LDH1 or TGL4 or TGL3 or TGL5.
- 4.3862e-09 prot_A0A120K287 [cytoplasm] + pmet_r_3294 [lipid particle] -> H+ [lipid particle] + stearate [lipid particle] + diglyceride (1-18:1, 2-18:1) [lipid particle]. TAG lipase (1-18:1, 2-18:1, 3-18:0), lipid particle (No1), encoded by LDH1.
- 4.3862e-09 prot_A0A0X8HT89 [cytoplasm] + pmet_r_3294 [lipid particle] -> H+ [lipid particle] + stearate [lipid particle] + diglyceride (1-18:1, 2-18:1) [lipid particle]. TAG lipase (1-18:1, 2-18:1, 3-18:0), lipid particle (No2), encoded by TGL4.
- 4.3862e-09 prot_A0A0X8HV47 [cytoplasm] + pmet_r_3294 [lipid particle] -> H+ [lipid particle] + stearate [lipid particle] + diglyceride (1-18:1, 2-18:1) [lipid particle]. TAG lipase (1-18:1, 2-18:1, 3-18:0), lipid particle (No3), encoded by TGL3.
- triglyceride (1-18:1, 2-18:1, 3-18:1) + H2O -> pmet_r_3295 in the lipid particle. TAG lipase (1-18:1, 2-18:1, 3-18:1), lipid particle (arm), encoded by LDH1 or TGL4 or TGL3 or TGL5.
- 4.3862e-09 prot_A0A120K287 [cytoplasm] + pmet_r_3295 [lipid particle] -> H+ [lipid particle] + oleate [lipid particle] + diglyceride (1-18:1, 2-18:1) [lipid particle]. TAG lipase (1-18:1, 2-18:1, 3-18:1), lipid particle (No1), encoded by LDH1.
- 4.3862e-09 prot_A0A0X8HT89 [cytoplasm] + pmet_r_3295 [lipid particle] -> H+ [lipid particle] + oleate [lipid particle] + diglyceride (1-18:1, 2-18:1) [lipid particle]. TAG lipase (1-18:1, 2-18:1, 3-18:1), lipid particle (No2), encoded by TGL4.
- 4.3862e-09 prot_A0A0X8HV47 [cytoplasm] + pmet_r_3295 [lipid particle] -> H+ [lipid particle] + oleate [lipid particle] + diglyceride (1-18:1, 2-18:1) [lipid particle]. TAG lipase (1-18:1, 2-18:1, 3-18:1), lipid particle (No3), encoded by TGL3.
- H2O [lipid particle] + phosphatidylcholine (1-16:0, 2-16:1) [lipid particle] + 4.3862e-09 prot_A0A0X8HT89 [cytoplasm] -> H+ [lipid particle] + palmitoleate [lipid particle] + 1-acylglycerophosphocholine (16:0) [lipid particle]. PC phospholipase A2 (1-16:0, 2-16:1), lipid particle (No1), encoded by TGL4.
- H2O [lipid particle] + phosphatidylcholine (1-16:1, 2-16:1) [lipid particle] + 4.3862e-09 prot_A0A0X8HT89 [cytoplasm] -> H+ [lipid particle] + palmitoleate [lipid particle] + 1-acylglycerophosphocholine (16:1) [lipid particle]. PC phospholipase A2 (1-16:1, 2-16:1), lipid particle (No1), encoded by TGL4.
- H2O [lipid particle] + phosphatidylcholine (1-18:0, 2-16:1) [lipid particle] + 4.3862e-09 prot_A0A0X8HT89 [cytoplasm] -> H+ [lipid particle] + palmitoleate [lipid particle] + 1-acylglycerophosphocholine (18:0) [lipid particle]. PC phospholipase A2 (1-18:0, 2-16:1), lipid particle (No1), encoded by TGL4.
- H2O [lipid particle] + phosphatidylcholine (1-18:1, 2-16:1) [lipid particle] + 4.3862e-09 prot_A0A0X8HT89 [cytoplasm] -> H+ [lipid particle] + palmitoleate [lipid particle] + 1-acylglycerophosphocholine (18:1) [lipid particle]. PC phospholipase A2 (1-18:1, 2-16:1), lipid particle (No1), encoded by TGL4.
- H2O [lipid particle] + phosphatidylcholine (1-16:0, 2-18:1) [lipid particle] + 4.3862e-09 prot_A0A0X8HT89 [cytoplasm] -> H+ [lipid particle] + oleate [lipid particle] + 1-acylglycerophosphocholine (16:0) [lipid particle]. PC phospholipase A2 (1-16:0, 2-18:1), lipid particle (No1), encoded by TGL4.
- H2O [lipid particle] + phosphatidylcholine (1-16:1, 2-18:1) [lipid particle] + 4.3862e-09 prot_A0A0X8HT89 [cytoplasm] -> H+ [lipid particle] + oleate [lipid particle] + 1-acylglycerophosphocholine (16:1) [lipid particle]. PC phospholipase A2 (1-16:1, 2-18:1), lipid particle (No1), encoded by TGL4.
- H2O [lipid particle] + phosphatidylcholine (1-18:0, 2-18:1) [lipid particle] + 4.3862e-09 prot_A0A0X8HT89 [cytoplasm] -> H+ [lipid particle] + oleate [lipid particle] + 1-acylglycerophosphocholine (18:0) [lipid particle]. PC phospholipase A2 (1-18:0, 2-18:1), lipid particle (No1), encoded by TGL4.
- H2O [lipid particle] + phosphatidylcholine (1-18:1, 2-18:1) [lipid particle] + 4.3862e-09 prot_A0A0X8HT89 [cytoplasm] -> H+ [lipid particle] + oleate [lipid particle] + 1-acylglycerophosphocholine (18:1) [lipid particle]. PC phospholipase A2 (1-18:1, 2-18:1), lipid particle (No1), encoded by TGL4.
- H2O [lipid particle] + phosphatidylethanolamine (1-16:0, 2-16:1) [lipid particle] + 4.3862e-09 prot_A0A0X8HT89 [cytoplasm] -> H+ [lipid particle] + palmitoleate [lipid particle] + 1-acylglycerophosphoethanolamine (16:0) [lipid particle]. PE phospholipase A2 (1-16:0, 2-16:1), lipid particle (No1), encoded by TGL4.
- H2O [lipid particle] + phosphatidylethanolamine (1-16:1, 2-16:1) [lipid particle] + 4.3862e-09 prot_A0A0X8HT89 [cytoplasm] -> H+ [lipid particle] + palmitoleate [lipid particle] + 1-acylglycerophosphoethanolamine (16:1) [lipid particle]. PE phospholipase A2 (1-16:1, 2-16:1), lipid particle (No1), encoded by TGL4.
- H2O [lipid particle] + phosphatidylethanolamine (1-18:0, 2-16:1) [lipid particle] + 4.3862e-09 prot_A0A0X8HT89 [cytoplasm] -> H+ [lipid particle] + palmitoleate [lipid particle] + 1-acylglycerophosphoethanolamine (18:0) [lipid particle]. PE phospholipase A2 (1-18:0, 2-16:1), lipid particle (No1), encoded by TGL4.
- H2O [lipid particle] + phosphatidylethanolamine (1-18:1, 2-16:1) [lipid particle] + 4.3862e-09 prot_A0A0X8HT89 [cytoplasm] -> H+ [lipid particle] + palmitoleate [lipid particle] + 1-acylglycerophosphoethanolamine (18:1) [lipid particle]. PE phospholipase A2 (1-18:1, 2-16:1), lipid particle (No1), encoded by TGL4.
- H2O [lipid particle] + phosphatidylethanolamine (1-16:0, 2-18:1) [lipid particle] + 4.3862e-09 prot_A0A0X8HT89 [cytoplasm] -> H+ [lipid particle] + oleate [lipid particle] + 1-acylglycerophosphoethanolamine (16:0) [lipid particle]. PE phospholipase A2 (1-16:0, 2-18:1), lipid particle (No1), encoded by TGL4.
- H2O [lipid particle] + phosphatidylethanolamine (1-16:1, 2-18:1) [lipid particle] + 4.3862e-09 prot_A0A0X8HT89 [cytoplasm] -> H+ [lipid particle] + oleate [lipid particle] + 1-acylglycerophosphoethanolamine (16:1) [lipid particle]. PE phospholipase A2 (1-16:1, 2-18:1), lipid particle (No1), encoded by TGL4.
- H2O [lipid particle] + phosphatidylethanolamine (1-18:0, 2-18:1) [lipid particle] + 4.3862e-09 prot_A0A0X8HT89 [cytoplasm] -> H+ [lipid particle] + oleate [lipid particle] + 1-acylglycerophosphoethanolamine (18:0) [lipid particle]. PE phospholipase A2 (1-18:0, 2-18:1), lipid particle (No1), encoded by TGL4.
- H2O [lipid particle] + phosphatidylethanolamine (1-18:1, 2-18:1) [lipid particle] + 4.3862e-09 prot_A0A0X8HT89 [cytoplasm] -> H+ [lipid particle] + oleate [lipid particle] + 1-acylglycerophosphoethanolamine (18:1) [lipid particle]. PE phospholipase A2 (1-18:1, 2-18:1), lipid particle (No1), encoded by TGL4.
- dihydroxyacetone phosphate + H+ + NADH -> glycerol 3-phosphate + NAD in the mitochondrion. glycerol-3-phosphate dehydrogenase (NAD) (EC 1.1.1.8), encoded by GPD2.
- FAD [mitochondrion] + glycerol 3-phosphate [mitochondrion] + 8.3417e-06 prot_A0A0X8HWW5 [cytoplasm] -> dihydroxyacetone phosphate [mitochondrion] + FADH2 [mitochondrion]. glycerol-3-phosphate dehydrogenase (fad) (No1), encoded by GUT2.
- 3-(3-sn-phosphatidyl)-sn-glycerol 1-phosphate (1-16:0, 2-16:1) + H2O -> phosphatidylglycerol (1-16:0, 2-16:1) + phosphate in the mitochondrial membrane. PGP phosphatase (1-16:0, 2-16:1), mitochondrial membrane (EC 3.1.3.27), encoded by GEP4.
- CDP-diacylglycerol (1-16:0, 2-16:1) + phosphatidylglycerol (1-16:0, 2-16:1) -> H+ + CMP + cardiolipin (1-16:0, 2-16:1, 3-16:0, 4-16:1) in the mitochondrial membrane. CL synthase (1-16:0, 2-16:1, 3-16:0, 4-16:1), mitochondrial membrane (EC 2.7.8.41), encoded by CRD1.
- H2O + cardiolipin (1-16:0, 2-16:1, 3-16:0, 4-16:1) -> H+ + monolysocardiolipin (2-16:1, 3-16:0, 4-16:1) + palmitate in the mitochondrial membrane. CL (1-16:0, 2-16:1, 3-16:0, 4-16:1) phospholipase (1-position), mitochondrial membrane (EC 3.5.1.-), encoded by AW171_hschr2407.
- monolysocardiolipin (2-16:1, 3-16:0, 4-16:1) + phosphatidylcholine (1-16:0, 2-16:1) -> cardiolipin (1-16:1, 2-16:1, 3-16:0, 4-16:1) + 1-acylglycerophosphocholine (16:0) in the mitochondrial membrane. MLCL (2-16:1, 3-16:0, 4-16:1):PC (1-16:0, 2-16:1) acyltransferase, mitochondrial membrane (EC 2.3.1.23), encoded by TAZ1.
- H2O + cardiolipin (1-16:1, 2-16:1, 3-16:0, 4-16:1) -> H+ + palmitate + monolysocardiolipin (1-16:1, 2-16:1, 4-16:1) in the mitochondrial membrane. CL (1-16:1, 2-16:1, 3-16:0, 4-16:1) phospholipase (3-position), mitochondrial membrane (EC 3.5.1.-), encoded by AW171_hschr2407.
- monolysocardiolipin (1-16:1, 2-16:1, 4-16:1) + phosphatidylcholine (1-16:0, 2-16:1) -> cardiolipin (1-16:1, 2-16:1, 3-16:1, 4-16:1) + 1-acylglycerophosphocholine (16:0) in the mitochondrial membrane. MLCL (1-16:1, 2-16:1, 4-16:1):PC (1-16:0, 2-16:1) acyltransferase, mitochondrial membrane (EC 2.3.1.23), encoded by TAZ1.
- cardiolipin (1-16:1, 2-16:1, 3-16:1, 4-16:1) + 1-acylglycerophosphocholine (16:0) -> monolysocardiolipin (2-16:1, 3-16:1, 4-16:1) + phosphatidylcholine (1-16:0, 2-16:1) in the mitochondrial membrane. MLCL (2-16:1, 3-16:1, 4-16:1):PC (1-16:0, 2-16:1) acyltransferase, mitochondrial membrane (reversible) (EC 2.3.1.23), encoded by TAZ1.
- monolysocardiolipin (2-16:1, 3-16:1, 4-16:1) + phosphatidylcholine (1-16:0, 2-16:1) -> cardiolipin (1-16:1, 2-16:1, 3-16:1, 4-16:1) + 1-acylglycerophosphocholine (16:0) in the mitochondrial membrane. MLCL (2-16:1, 3-16:1, 4-16:1):PC (1-16:0, 2-16:1) acyltransferase, mitochondrial membrane (EC 2.3.1.23), encoded by TAZ1.
- cardiolipin (1-16:1, 2-16:1, 3-16:1, 4-16:1) + 1-acylglycerophosphocholine (16:1) -> monolysocardiolipin (2-16:1, 3-16:1, 4-16:1) + phosphatidylcholine (1-16:1, 2-16:1) in the mitochondrial membrane. MLCL (2-16:1, 3-16:1, 4-16:1):PC (1-16:1, 2-16:1) acyltransferase, mitochondrial membrane (reversible) (EC 2.3.1.23), encoded by TAZ1.
- monolysocardiolipin (2-16:1, 3-16:1, 4-16:1) + phosphatidylcholine (1-16:1, 2-16:1) -> cardiolipin (1-16:1, 2-16:1, 3-16:1, 4-16:1) + 1-acylglycerophosphocholine (16:1) in the mitochondrial membrane. MLCL (2-16:1, 3-16:1, 4-16:1):PC (1-16:1, 2-16:1) acyltransferase, mitochondrial membrane (EC 2.3.1.23), encoded by TAZ1.
- cardiolipin (1-16:1, 2-16:1, 3-16:1, 4-16:1) + 1-acylglycerophosphocholine (18:0) -> monolysocardiolipin (2-16:1, 3-16:1, 4-16:1) + phosphatidylcholine (1-18:0, 2-16:1) in the mitochondrial membrane. MLCL (2-16:1, 3-16:1, 4-16:1):PC (1-18:0, 2-16:1) acyltransferase, mitochondrial membrane (reversible) (EC 2.3.1.23), encoded by TAZ1.
- monolysocardiolipin (2-16:1, 3-16:1, 4-16:1) + phosphatidylcholine (1-18:0, 2-16:1) -> cardiolipin (1-16:1, 2-16:1, 3-16:1, 4-16:1) + 1-acylglycerophosphocholine (18:0) in the mitochondrial membrane. MLCL (2-16:1, 3-16:1, 4-16:1):PC (1-18:0, 2-16:1) acyltransferase, mitochondrial membrane (EC 2.3.1.23), encoded by TAZ1.
- cardiolipin (1-16:1, 2-16:1, 3-16:1, 4-16:1) + 1-acylglycerophosphocholine (18:1) -> monolysocardiolipin (2-16:1, 3-16:1, 4-16:1) + phosphatidylcholine (1-18:1, 2-16:1) in the mitochondrial membrane. MLCL (2-16:1, 3-16:1, 4-16:1):PC (1-18:1, 2-16:1) acyltransferase, mitochondrial membrane (reversible) (EC 2.3.1.23), encoded by TAZ1.
- monolysocardiolipin (2-16:1, 3-16:1, 4-16:1) + phosphatidylcholine (1-18:1, 2-16:1) -> cardiolipin (1-16:1, 2-16:1, 3-16:1, 4-16:1) + 1-acylglycerophosphocholine (18:1) in the mitochondrial membrane. MLCL (2-16:1, 3-16:1, 4-16:1):PC (1-18:1, 2-16:1) acyltransferase, mitochondrial membrane (EC 2.3.1.23), encoded by TAZ1.
- cardiolipin (1-16:1, 2-16:1, 3-16:1, 4-16:1) + 1-acylglycerophosphocholine (16:0) -> monolysocardiolipin (1-16:1, 2-16:1, 4-16:1) + phosphatidylcholine (1-16:0, 2-16:1) in the mitochondrial membrane. MLCL (1-16:1, 2-16:1, 4-16:1):PC (1-16:0, 2-16:1) acyltransferase, mitochondrial membrane (reversible) (EC 2.3.1.23), encoded by TAZ1.
- monolysocardiolipin (1-16:1, 2-16:1, 4-16:1) + phosphatidylcholine (1-16:1, 2-16:1) -> cardiolipin (1-16:1, 2-16:1, 3-16:1, 4-16:1) + 1-acylglycerophosphocholine (16:1) in the mitochondrial membrane. MLCL (1-16:1, 2-16:1, 4-16:1):PC (1-16:1, 2-16:1) acyltransferase, mitochondrial membrane (EC 2.3.1.23), encoded by TAZ1.
- cardiolipin (1-16:1, 2-16:1, 3-16:1, 4-16:1) + 1-acylglycerophosphocholine (16:1) -> monolysocardiolipin (1-16:1, 2-16:1, 4-16:1) + phosphatidylcholine (1-16:1, 2-16:1) in the mitochondrial membrane. MLCL (1-16:1, 2-16:1, 4-16:1):PC (1-16:1, 2-16:1) acyltransferase, mitochondrial membrane (reversible) (EC 2.3.1.23), encoded by TAZ1.
- monolysocardiolipin (1-16:1, 2-16:1, 4-16:1) + phosphatidylcholine (1-18:0, 2-16:1) -> cardiolipin (1-16:1, 2-16:1, 3-16:1, 4-16:1) + 1-acylglycerophosphocholine (18:0) in the mitochondrial membrane. MLCL (1-16:1, 2-16:1, 4-16:1):PC (1-18:0, 2-16:1) acyltransferase, mitochondrial membrane (EC 2.3.1.23), encoded by TAZ1.

Subsystem: Glycerophospholipid metabolism